# Cobalamin transport and metabolism - Lysobacter soli
KEGG pathway lsol04980
Organism: Lysobacter soli (Prokaryotes > Bacteria > other Gammaproteobacteria > Lysobacter)
Projected from a reference pathway through KEGG orthologs, so not all of it need apply to this organism.
Class: Organismal Systems > Digestive system

## Interactions and regulation (reference wiring, genes placed by orthology)
* GOY17_04555 [MMAB] activates Cob(II)alamin by binding.

## Genes
* GOY17_04555: cob(I)yrinic acid a,c-diamide adenosyltransferase [K00798; EC 2.5.1.17]
* metH (GOY17_07830): methionine synthase [K00548; EC 2.1.1.13]
* GOY17_07835: 5-methyltetrahydrofolate--homocysteine methyltransferase [K00548; EC 2.1.1.13]
